Alpha-ribazole biosynthesis in Thermoactinomyces intermedius

Class: Nucleoside biosynthesis. Proteins placed by automatic annotation (unreviewed entries).

Sub-pathway: alpha-ribazole from 5,6-dimethylbenzimidazole
Step 1 of 2: nicotinate-nucleotide--dimethylbenzimidazole phosphoribosyltransferase (EC 2.4.2.21). Genes: cobT (I8U20_00325, A0A8I1A966)
  5,6-dimethylbenzimidazole + nicotinate beta-D-ribonucleotide = alpha-ribazole 5'-phosphate + nicotinate + H(+) [RHEA:11196]
